A KEGG organism pathway
Organism: Chromobacterium phragmitis IIBBL 274-1 (Prokaryotes > Bacteria > Betaproteobacteria > Chromobacterium)
Derived from the reference map by orthology, which does not show that the pathway is active here.

Reaction sequence 1:
(1) Phosphatidylethanolamine => Phosphatidyl-N-methylethanolamine. S-Adenosyl-L-methionine + Phosphatidylethanolamine <=> S-Adenosyl-L-homocysteine + Phosphatidyl-N-methylethanolamine (R02056, EC 2.1.1.17). Catalysed by phosphatidylethanolamine/phosphatidyl-N-methylethanolamine N-methyltransferase: DK843_15000.
(2) Phosphatidyl-N-methylethanolamine => Phosphatidyl-N-dimethylethanolamine. S-Adenosyl-L-methionine + Phosphatidyl-N-methylethanolamine <=> S-Adenosyl-L-homocysteine + Phosphatidyl-N-dimethylethanolamine (R03424, EC 2.1.1.71). Catalysed by phosphatidylethanolamine/phosphatidyl-N-methylethanolamine N-methyltransferase: DK843_15000.
(3) Phosphatidyl-N-dimethylethanolamine => Phosphatidylcholine. S-Adenosyl-L-methionine + Phosphatidyl-N-dimethylethanolamine <=> S-Adenosyl-L-homocysteine + Phosphatidylcholine (R01320, EC 2.1.1.71). Catalysed by phosphatidylethanolamine/phosphatidyl-N-methylethanolamine N-methyltransferase: DK843_15000.

Reaction sequence 2:
(1) Phosphatidate => CDP-diacylglycerol. CTP + Phosphatidate <=> Diphosphate + CDP-diacylglycerol (R01799, EC 2.7.7.41). Catalysed by phosphatidate cytidylyltransferase: DK843_00995, DK843_19450.
(2) CDP-diacylglycerol => Phosphatidylserine. CDP-diacylglycerol + L-Serine <=> CMP + Phosphatidylserine (R01800, EC 2.7.8.8). Catalysed by CDP-diacylglycerol---serine O-phosphatidyltransferase: DK843_18560.
(3) Phosphatidylserine => Phosphatidylethanolamine. Phosphatidylserine <=> Phosphatidylethanolamine + CO2 (R02055, EC 4.1.1.65). Catalysed by phosphatidylserine decarboxylase: psd (DK843_11845).

Further reactions:
* 1,2-Diacyl-sn-glycerol => Phosphatidate. ATP + 1,2-Diacyl-sn-glycerol <=> ADP + Phosphatidate (R02240, EC 2.7.1.107). Catalysed by diacylglycerol kinase (ATP): DK843_15520.
* Phosphatidylcholine => Choline phosphate + 1,2-Diacyl-sn-glycerol. Phosphatidylcholine + H2O <=> 1,2-Diacyl-sn-glycerol + Choline phosphate (R01312, EC 3.1.4.3). Catalysed by phospholipase C: DK843_01120, DK843_10355.
* sn-Glycero-3-phosphocholine => sn-Glycerol 3-phosphate + Choline. sn-Glycero-3-phosphocholine + H2O <=> Choline + sn-Glycerol 3-phosphate (R01030, EC 3.1.4.46). Catalysed by glycerophosphoryl diester phosphodiesterase: DK843_04050, DK843_08820.
* sn-Glycerol 3-phosphate <=> Glycerone phosphate. sn-Glycerol 3-phosphate + NAD+ <=> Glycerone phosphate + NADH + H+ (R00842, EC 1.1.1.94). Catalysed by glycerol-3-phosphate dehydrogenase (NAD(P)+): DK843_18640.
* 1-Acyl-sn-glycerol 3-phosphate => Phosphatidate. Phosphatidate + CoA <=> 1-Acyl-sn-glycerol 3-phosphate + Acyl-CoA (R02241, EC 2.3.1.51). Catalysed by 1-acyl-sn-glycerol-3-phosphate acyltransferase: DK843_16695, DK843_21085.
* sn-Glycerol 3-phosphate <=> Glycerone phosphate. sn-Glycerol 3-phosphate + NADP+ <=> Glycerone phosphate + NADPH + H+ (R00844, EC 1.1.1.94). Catalysed by glycerol-3-phosphate dehydrogenase (NAD(P)+): DK843_18640.
* sn-Glycerol 3-phosphate <=> Glycerone phosphate. sn-Glycerol 3-phosphate + FAD <=> Glycerone phosphate + FADH2 (R00848, EC 1.1.5.3). Catalysed by glycerol-3-phosphate dehydrogenase: DK843_13630.
* sn-Glycerol 3-phosphate => 1-Acyl-sn-glycerol 3-phosphate. Acyl phosphate + sn-Glycerol 3-phosphate <=> 1-Acyl-sn-glycerol 3-phosphate + Orthophosphate (R12241, EC 2.3.1.275). Catalysed by acyl phosphate:glycerol-3-phosphate acyltransferase: plsY (DK843_08995).
* Phosphatidylethanolamine => Ethanolamine phosphate + 1,2-Diacyl-sn-glycerol. Phosphatidylethanolamine + H2O <=> 1,2-Diacyl-sn-glycerol + Ethanolamine phosphate (R02052, EC 3.1.4.3). Catalysed by phospholipase C: DK843_01120, DK843_10355.
* Ethanolamine <=> Acetaldehyde. Ethanolamine <=> Acetaldehyde + Ammonia (R00749, EC 4.3.1.7). Catalysed by ethanolamine ammonia-lyase large subunit: DK843_18945; ethanolamine ammonia-lyase small subunit: DK843_18940.
* sn-Glycero-3-phosphoethanolamine => Ethanolamine + sn-Glycerol 3-phosphate. sn-Glycero-3-phosphoethanolamine + H2O <=> Ethanolamine + sn-Glycerol 3-phosphate (R01470, EC 3.1.4.46). Catalysed by glycerophosphoryl diester phosphodiesterase: DK843_04050, DK843_08820.
* CDP-diacylglycerol => Phosphatidate. CDP-diacylglycerol + H2O <=> CMP + Phosphatidate (R01797, EC 3.6.1.26). Catalysed by CDP-diacylglycerol pyrophosphatase: DK843_15315.
* CDP-diacylglycerol => Phosphatidylglycerophosphate. CDP-diacylglycerol + sn-Glycerol 3-phosphate <=> CMP + Phosphatidylglycerophosphate (R01801, EC 2.7.8.5). Catalysed by CDP-diacylglycerol---glycerol-3-phosphate 3-phosphatidyltransferase: pgsA (DK843_19640).
* Phosphatidylglycerophosphate => Phosphatidylglycerol. Phosphatidylglycerophosphate + H2O <=> Phosphatidylglycerol + Orthophosphate (R02029, EC 3.1.3.27). Catalysed by phosphatidylglycerophosphatase A: DK843_02215.
* Phosphatidylglycerol => 1,2-Diacyl-sn-glycerol + 1,2-Diacyl-sn-glycerol. Phosphatidylglycerol + H2O <=> 1,2-Diacyl-sn-glycerol + sn-Glycerol 3-phosphate (R02027, EC 3.1.4.3). Catalysed by phospholipase C: DK843_01120, DK843_10355.
* Phosphatidylglycerol => Cardiolipin. 2 Phosphatidylglycerol <=> Cardiolipin + Glycerol (R07390, EC 2.7.8.-). Catalysed by cardiolipin synthase A/B: DK843_16815.

Name of this pathway: Glycerophospholipid metabolism - Chromobacterium phragmitis IIBBL 274-1
KEGG pathway chrb00564
Class: Metabolism > Lipid metabolism

Modules complete in this genome:
* Phosphatidylcholine (PC) biosynthesis, PE => PC (M00091)
* Phosphatidylethanolamine (PE) biosynthesis, PA => PS => PE (M00093)
